MapMan bin: Cell cycle organisation > organellar DNA replication > DNA recombination > recombination mediator (RAD52)
Species: Chara braunii
Database: MapMan bin assignment (PLAZA 5.0)
Identifier: 13.5.7.2
Parent bin: Cell cycle organisation > organellar DNA replication > DNA recombination

Genes assigned to this bin (1):
- CBR_g21229
